Organism: Homo sapiens

Predicted complexes listed under this subunit:
- CPNE3, [this subunit] [hu.MAP3]

Subunit: CPNE2